MapMan bin: Carbohydrate metabolism > sorbitol metabolism > sorbitol dehydrogenase
Species: Amborella trichopoda
Database: MapMan bin assignment (PLAZA 5.0)
Identifier: 3.5.2
Parent bin: Carbohydrate metabolism > sorbitol metabolism

Genes assigned to this bin (1):
- ATR0757G176
